A KEGG organism pathway
Organism: Ahaetulla prasina (Asian vine snake) (Eukaryotes > Animals > Reptiles > Squamata)
The steps and any description are KEGG's general ones. This genome's genes are matched to them by orthology.

## Genes
- DHFR (131191135): dihydrofolate reductase [K00287; EC 1.5.1.3]
- MTHFD1 (131187997): C-1-tetrahydrofolate synthase, cytoplasmic [K00288; EC 1.5.1.5, 3.5.4.9, 6.3.4.3]
- 131192943: betaine--homocysteine S-methyltransferase 1-like isoform X1 [K00544; EC 2.1.1.5]
- MTR (131189636): methionine synthase isoform X1 [K00548; EC 2.1.1.13]
- TYMS (131194278): thymidylate synthase [K00560; EC 2.1.1.45]
- SHMT1 (131185119): serine hydroxymethyltransferase, cytosolic isoform X1 [K00600; EC 2.1.2.1]
- SHMT2 (131192355): serine hydroxymethyltransferase, mitochondrial [K00600; EC 2.1.2.1]
- FPGS (131186160): folylpolyglutamate synthase, mitochondrial isoform X1 [K01930; EC 6.3.2.17]
- MTHFS (131184782): 5-formyltetrahydrofolate cyclo-ligase isoform X1 [K01934; EC 6.3.3.2]
- 131201972: solute carrier organic anion transporter family, member 1B [K05043]
- 131185051: multidrug resistance-associated protein 1-like isoform X1 [K05665; EC 7.6.2.3]
- ABCC2 (131200395): ATP-binding cassette, subfamily C (CFTR/MRP), member 2 [K05666]
- ABCC3 (131189565): ATP-binding cassette, subfamily C (CFTR/MRP), member 3 [K05667]
- ABCC5 (131201156): ATP-binding cassette, subfamily C (CFTR/MRP), member 5 [K05668]
- ABCC4 (131199235): ATP-binding cassette, subfamily C (CFTR/MRP), member 4 [K05673]
- 131203052: broad substrate specificity ATP-binding cassette transporter ABCG2-like [K05681]
- 131203080: broad substrate specificity ATP-binding cassette transporter ABCG2-like [K05681]
- 131186823: solute carrier family 22 member 6-A-like [K08203]
- 131199487: folate receptor [K13649]
- SLCO2B1 (131199359): solute carrier organic anion transporter family, member 2B [K14352]
- 131200045: putative N-acetylated-alpha-linked acidic dipeptidase isoform X1 [K14592; EC 3.4.17.21]
- SLC19A1 (131183978): solute carrier family 19 (folate transporter), member 1 [K14609]
- SLC46A1 (131188575): MFS transporter, PCFT/HCP family, solute carrier family 46 (folate transporter), member 1 [K14613]
- MTHFR (131187094): methylenetetrahydrofolate reductase (NADPH) [K25004; EC 1.5.1.53]

This pathway is Folate transport and metabolism - Ahaetulla prasina (Asian vine snake).
KEGG pathway apri04981
Class: Organismal Systems > Digestive system
